# Amino sugar and nucleotide sugar metabolism - Microbulbifer variabilis
KEGG pathway mvb00520
Organism: Microbulbifer variabilis (Prokaryotes > Bacteria > other Gammaproteobacteria > Microbulbifer)
Genes are placed on KEGG's reference pathway by orthology. The organism may not use every step.
Only part of this genome's gene assignments is listed here.
Class: Metabolism > Glycan biosynthesis and metabolism

UDP-MurNAc biosynthesis, Fru-6P => UDP-MurNAc (module M00995, complete in this genome)
1. D-Fructose 6-phosphate => D-Glucosamine 6-phosphate. L-Glutamine + D-Fructose 6-phosphate <=> L-Glutamate + D-Glucosamine 6-phosphate (R00768, EC 2.6.1.16). Catalysed by glutamine---fructose-6-phosphate transaminase (isomerizing): MJO52_16475, glmS (MJO52_21125).
2. D-Glucosamine 6-phosphate <=> alpha-D-Glucosamine 1-phosphate. alpha-D-Glucosamine 1-phosphate <=> D-Glucosamine 6-phosphate (R02060, EC 5.4.2.10). Catalysed by phosphoglucosamine mutase: glmM (MJO52_17235).
3. alpha-D-Glucosamine 1-phosphate => N-Acetyl-alpha-D-glucosamine 1-phosphate. Acetyl-CoA + alpha-D-Glucosamine 1-phosphate <=> CoA + N-Acetyl-alpha-D-glucosamine 1-phosphate (R05332, EC 2.3.1.157). Catalysed by bifunctional UDP-N-acetylglucosamine pyrophosphorylase / glucosamine-1-phosphate N-acetyltransferase: glmU (MJO52_21150).
4. N-Acetyl-alpha-D-glucosamine 1-phosphate => UDP-N-acetyl-alpha-D-glucosamine. UTP + N-Acetyl-alpha-D-glucosamine 1-phosphate <=> Diphosphate + UDP-N-acetyl-alpha-D-glucosamine (R00416, EC 2.7.7.23). Catalysed by bifunctional UDP-N-acetylglucosamine pyrophosphorylase / glucosamine-1-phosphate N-acetyltransferase: glmU.
5. UDP-N-acetyl-alpha-D-glucosamine => UDP-N-acetyl-3-(1-carboxyvinyl)-D-glucosamine. Phosphoenolpyruvate + UDP-N-acetyl-alpha-D-glucosamine <=> UDP-N-acetyl-3-(1-carboxyvinyl)-D-glucosamine + Orthophosphate (R00660, EC 2.5.1.7). Catalysed by UDP-N-acetylglucosamine 1-carboxyvinyltransferase: murA (MJO52_16090).
6. UDP-N-acetyl-3-(1-carboxyvinyl)-D-glucosamine => UDP-N-acetylmuramate. UDP-N-acetylmuramate + NAD+ <=> UDP-N-acetyl-3-(1-carboxyvinyl)-D-glucosamine + NADH + H+ (R03191, EC 1.3.1.98). Catalysed by UDP-N-acetylmuramate dehydrogenase: murB (MJO52_10105). Alternatively: UDP-N-acetylmuramate + NADP+ <=> UDP-N-acetyl-3-(1-carboxyvinyl)-D-glucosamine + NADPH + H+ (R03192, EC 1.3.1.98). Catalysed by UDP-N-acetylmuramate dehydrogenase: murB.

UDP-MurNAc biosynthesis, anhMurNAc => UDP-MurNAc (module M00996, complete in this genome)
1. 1,6-Anhydro-N-acetyl-beta-muramate => N-Acetylmuramic acid 6-phosphate. ATP + 1,6-Anhydro-N-acetyl-beta-muramate + H2O <=> ADP + N-Acetylmuramic acid 6-phosphate (R12755, EC 2.7.1.170). Catalysed by anhydro-N-acetylmuramic acid kinase: MJO52_02365.
2. N-Acetylmuramic acid 6-phosphate => N-Acetylmuramate. N-Acetylmuramic acid 6-phosphate + H2O <=> N-Acetylmuramate + Orthophosphate (R11785, EC 3.1.3.105). Catalysed by N-acetyl-D-muramate 6-phosphate phosphatase: MJO52_14210.
3. N-Acetylmuramate => N-Acetylmuramic acid alpha-1-phosphate. N-Acetylmuramate + ATP <=> N-Acetylmuramic acid alpha-1-phosphate + ADP (R11024, EC 2.7.1.221). Catalysed by N-acetylmuramate 1-kinase: MJO52_02175.
4. N-Acetylmuramic acid alpha-1-phosphate => UDP-N-acetylmuramate. N-Acetylmuramic acid alpha-1-phosphate + UTP <=> UDP-N-acetylmuramate + Diphosphate (R11025, EC 2.7.7.99). Catalysed by N-acetyl-alpha-D-muramate 1-phosphate uridylyltransferase: MJO52_02180.

UDP-Glc biosynthesis, Glc => UDP-Glc (module M00549, complete in this genome)
1. alpha-D-Glucose => alpha-D-Glucose 6-phosphate. ATP + alpha-D-Glucose <=> ADP + alpha-D-Glucose 6-phosphate (R01786, EC 2.7.1.2). Catalysed by glucokinase: glk (MJO52_18885).
2. alpha-D-Glucose 6-phosphate <=> D-Glucose 1-phosphate. D-Glucose 1-phosphate <=> alpha-D-Glucose 6-phosphate (R00959, EC 5.4.2.2). Catalysed by phosphomannomutase / phosphoglucomutase: MJO52_20830.
3. D-Glucose 1-phosphate <=> UDP-glucose. UTP + D-Glucose 1-phosphate <=> Diphosphate + UDP-glucose (R00289, EC 2.7.7.9). Catalysed by UTP--glucose-1-phosphate uridylyltransferase: galU (MJO52_02740).

GDP-Man biosynthesis, Fru-6P => GDP-Man (module M01000, complete in this genome)
1. D-Fructose 6-phosphate <=> D-Mannose 6-phosphate. D-Mannose 6-phosphate <=> D-Fructose 6-phosphate (R00772, EC 5.3.1.8). Catalysed by mannose-1-phosphate guanylyltransferase / mannose-6-phosphate isomerase: MJO52_02710.
2. D-Mannose 6-phosphate <=> D-Mannose 1-phosphate (R01818, EC 5.4.2.8). Catalysed by phosphomannomutase: MJO52_02745; phosphomannomutase / phosphoglucomutase: MJO52_20830.
3. D-Mannose 1-phosphate <=> GDP-mannose. GTP + D-Mannose 1-phosphate <=> Diphosphate + GDP-mannose (R00885, EC 2.7.7.13). Catalysed by mannose-1-phosphate guanylyltransferase / mannose-6-phosphate isomerase: MJO52_02710.

UDP-Xyl/L-Ara biosynthesis, UDP-Glc => UDP-Xyl => UDP-L-Ala (module M00997, partly present)
1. UDP-glucose => UDP-glucuronate. UDP-glucose + H2O + 2 NAD+ <=> UDP-glucuronate + 2 NADH + 2 H+ (R00286, EC 1.1.1.22). Catalysed by UDPglucose 6-dehydrogenase: MJO52_19145.
2. UDP-glucuronate => UDP-D-xylose. UDP-glucuronate <=> UDP-D-xylose + CO2 (R01384, EC 4.1.1.35). Catalysed by UDP-glucuronate decarboxylase: MJO52_08530.
3. UDP-D-xylose <=> UDP-L-arabinose. Reaction R01473.

Further reactions
* UDP-glucose <=> UDP-alpha-D-galactose (R00291, EC 5.1.3.2). Catalysed by UDP-glucose 4-epimerase: galE (MJO52_02135), MJO52_09580.
* UDP-N-acetyl-alpha-D-glucosamine <=> UDP-N-acetyl-D-mannosamine (R00420, EC 5.1.3.14). Catalysed by UDP-N-acetylglucosamine 2-epimerase (non-hydrolysing): wecB (MJO52_04360), wecB (MJO52_04435).
* Chitin => N-Acetyl-D-glucosamine. Chitin + H2O <=> N-Acetyl-D-glucosamine + Chitin (R01206, EC 3.2.1.14). Catalysed by chitinase: MJO52_20055.
* N-Acetyl-D-glucosamine 6-phosphate => D-Glucosamine 6-phosphate. N-Acetyl-D-glucosamine 6-phosphate + H2O <=> D-Glucosamine 6-phosphate + Acetate (R02059, EC 3.5.1.25). Catalysed by N-acetylglucosamine-6-phosphate deacetylase: nagA (MJO52_16470).
* N-Acetyl-D-glucosamine => N-Acetyl-alpha-D-glucosamine 1-phosphate. N-Acetyl-D-glucosamine + ATP <=> N-Acetyl-alpha-D-glucosamine 1-phosphate + ADP (R08968, EC 2.7.1.162, 2.7.1.-). Catalysed by N-acetylmuramate 1-kinase: MJO52_02175.
* Chitin => Chitobiose. Chitin + H2O <=> Chitobiose + Chitin (R02334, EC 3.2.1.14). Catalysed by chitinase: MJO52_20055.
* Chitobiose => N-Acetyl-D-glucosamine. Chitobiose + H2O <=> 2 N-Acetyl-D-glucosamine (R00022, EC 3.2.1.52). Catalysed by beta-N-acetylhexosaminidase: nagZ (MJO52_12330).
* alpha-D-Glucose 6-phosphate <=> beta-D-Fructose 6-phosphate (R02740, EC 5.3.1.9). Catalysed by glucose-6-phosphate isomerase: pgi (MJO52_04695).
* alpha-D-Glucose 6-phosphate <=> D-Fructose 6-phosphate (R13199, EC 5.3.1.9). Catalysed by glucose-6-phosphate isomerase: pgi.
* D-Glucose 1-phosphate => dTDP-glucose. dTTP + D-Glucose 1-phosphate <=> Diphosphate + dTDP-glucose (R02328, EC 2.7.7.24). Catalysed by glucose-1-phosphate thymidylyltransferase: rfbA (MJO52_04335), rfbA (MJO52_04425).
* UDP-glucose => UDP-6-sulfoquinovose. UDP-glucose + Sulfite <=> UDP-6-sulfoquinovose + H2O (R05775, EC 3.13.1.1). Catalysed by UDP-sulfoquinovose synthase: MJO52_04895, MJO52_13110.
* D-Fructose => D-Fructose 6-phosphate. ATP + D-Fructose <=> ADP + D-Fructose 6-phosphate (R00760, EC 2.7.1.4). Catalysed by fructokinase: MJO52_06985.

Modules complete in this genome
* UDP-Glc biosynthesis, Glc => UDP-Glc (M00549)
* UDP-GlcNAc biosynthesis, prokaryotes, Fru-6P => UDP-GlcNAc (M00909)
* UDP-MurNAc biosynthesis, Fru-6P => UDP-MurNAc (M00995)
* UDP-MurNAc biosynthesis, anhMurNAc => UDP-MurNAc (M00996)
* GDP-Man biosynthesis, Fru-6P => GDP-Man (M01000)
